Organism: Prunus avium

Inferred computationally, by protein orthology, from the curated rice pathway; names of forms and residue numbers follow that pathway's proteins.

Steps:

Step 1. Threonine to glycine formation
Reaction: L-Thr => Gly + CH3CHO
Location: cytosol
Catalyst: Pav_sc0000396.1_g510.1.mk, L-allo-threonine aldolase activity (EC 4.1.2.49)
Where:
  L-Thr = L-threonine zwitterion
  Gly = glycine zwitterion
  CH3CHO = acetaldehyde

Genes (1): Pav_sc0000396.1_g510.1.mk

Pathway: Threonine degradation
Plant Reactome R-PAV-1119271; GO: L-threonine catabolic process (GO:0006567)

Parent pathway: Amino acid catabolism